L-proline biosynthesis in Saccharolobus shibatae

Class: Amino-acid biosynthesis. Proteins placed by automatic annotation (unreviewed entries).

Sub-pathway: L-proline from L-glutamate 5-semialdehyde
Step 1 of 1: pyrroline-5-carboxylate reductase (EC 1.5.1.2). Genes: proC (J5U22_02923, A0A8F5C3J4)
  L-proline + NADP(+) = (S)-1-pyrroline-5-carboxylate + NADPH + 2 H(+) [RHEA:14109]
  L-proline + NAD(+) = (S)-1-pyrroline-5-carboxylate + NADH + 2 H(+) [RHEA:14105]
